Organism: Sulfidibacter corallicola. Proteins placed by automatic annotation (unreviewed entries).

Sub-pathway: FMN from riboflavin (ATP route)
Step 1 of 1: riboflavin kinase (EC 2.7.1.26); FAD synthase (EC 2.7.7.2). Genes: J3U87_16785 (A0A8A4TXA1)
  riboflavin + ATP = FMN + ADP + H(+) [RHEA:14357]
  FMN + ATP + H(+) = FAD + diphosphate [RHEA:17237]

Pathway: FMN biosynthesis (cofactor biosynthesis) in Sulfidibacter corallicola.
